Polypeptide chain elongation in Rhinolophus ferrumequinum

Class: Protein biosynthesis. Proteins placed by automatic annotation (unreviewed entries).

Member: protein-synthesizing GTPase (EC 3.6.5.3). Genes: GFM1 (A0A671E1I8)
  GTP + H2O = GDP + phosphate + H(+) [RHEA:19669]
